Pathway: Sulfur metabolism - Roseateles sp. DAIF2
KEGG pathway kia00920
Organism: Roseateles sp. DAIF2 (Prokaryotes > Bacteria > Betaproteobacteria > Roseateles)
The steps and any description are KEGG's general ones. This genome's genes are matched to them by orthology.
Class: Metabolism > Energy metabolism

Sulfur is an essential element for life and the metabolism of organic sulfur compounds plays an important role in the global sulfur cycle. Sulfur occurs in various oxidation states ranging from +6 in sulfate to -2 in sulfide (H2S). Sulfate reduction can occur in both an energy consuming assimilatory pathway and an energy producing dissimilatory pathway. The assimilatory pathway, which is found in a wide range of organisms, produces reduced sulfur compounds for the biosynthesis of S-containing amino acids and does not lead to direct excretion of sulfide. In the dissimilatory pathway, which is restricted to obligatory anaerobic bacterial and archaeal lineages, sulfate (or sulfur) is the terminal electron acceptor of the respiratory chain producing large quantities of inorganic sulfide. Both pathways start from the activation of sulfate by reaction with ATP to form adenylyl sulfate (APS). In the assimilatory pathway APS is converted to 3'-phosphoadenylyl sulfate (PAPS) and then reduced to sulfite, and sulfite is further reduced to sulfide by the assimilatory sulfite reductase. In the dissimilatory pathway APS is directly reduced to sulfite, and sulfite is further reduced to sulfide by the dissimilatory sulfite reductase. The capacity for oxidation of sulfur is quite widespread among bacteria and archaea, comprising phototrophs and chemolithoautotrophs. The SOX (sulfur-oxidation) system is a well-known sulfur oxidation pathway and is found in both photosynthetic and non-photosynthetic sulfur-oxidizing bacteria. Green sulfur bacteria and purple sulfur bacteria carry out anoxygenic photosynthesis with reduced sulfur compounds such as sulfide and elemental sulfur, as well as thiosulfate (in some species with the SOX system), as the electron donor for photoautotrophic growth. In some chemolithoautotrophic sulfur oxidizers (such as Thiobacillus denitrificans), it has been suggested that dissimilatory sulfur reduction enzymes operate in the reverse direction, forming a sulfur oxidation pathway from sulfite to APS and then to sulfate.

Cysteine biosynthesis, serine => cysteine (module M00021, complete in this genome):
(1) L-Serine => O-Acetyl-L-serine. L-Serine + Acetyl-CoA <=> O-Acetyl-L-serine + CoA (R00586, EC 2.3.1.30). Catalysed by serine O-acetyltransferase: G8A07_13830, cysE (G8A07_16245).
(2) O-Acetyl-L-serine + Hydrogen sulfide => L-Cysteine. O-Acetyl-L-serine + Hydrogen sulfide <=> L-Cysteine + Acetate (R00897, EC 2.5.1.47). Catalysed by cysteine synthase: cysK (G8A07_22120).

Dimethylsulfoniopropionate (DMSP) degradation, demethylation pathway, DMSP => methanethiol (module M00990, partly present):
(1) S,S-Dimethyl-beta-propiothetin => 3-(Methylthio)propanoate. Reaction R10333. No gene is listed for this step.
(2) 3-(Methylthio)propanoate => 3-(Methylthio)propanoyl-CoA. ATP + 3-(Methylthio)propanoate + CoA <=> AMP + Diphosphate + 3-(Methylthio)propanoyl-CoA (R10820, EC 6.2.1.44). Catalysed by 3-(methylthio)propionyl---CoA ligase: G8A07_08060.
(3) 3-(Methylthio)propanoyl-CoA => 3-(Methylthio)acryloyl-CoA. 3-(Methylthio)propanoyl-CoA + Acceptor <=> 3-(Methylthio)acryloyl-CoA + Reduced acceptor (R11130, EC 1.3.99.41). Catalysed by 3-(methylsulfanyl)propanoyl-CoA dehydrogenase: G8A07_19750, G8A07_22265.
(4) 3-(Methylthio)acryloyl-CoA => Methanethiol + Acetaldehyde. Reaction R10936. No gene is listed for this step.

Further reactions:
- Sulfate <=> Adenylyl sulfate. ATP + Sulfate <=> Diphosphate + Adenylyl sulfate (R00529, EC 2.7.7.4). Catalysed by sulfate adenylyltransferase subunit 1: G8A07_07660; sulfate adenylyltransferase subunit 2: cysD (G8A07_07665).
- 3'-Phosphoadenylyl sulfate => Sulfite. Thioredoxin + 3'-Phosphoadenylyl sulfate <=> Thioredoxin disulfide + Sulfite + Adenosine 3',5'-bisphosphate (R02021, EC 1.8.4.8). Catalysed by phosphoadenosine phosphosulfate reductase: G8A07_07670.
- Sulfite <=> Hydrogen sulfide. Hydrogen sulfide + 3 NADP+ + 3 H2O <=> Sulfite + 3 NADPH + 3 H+ (R00858, EC 1.8.1.2). Catalysed by sulfite reductase (NADPH) hemoprotein beta-component: G8A07_07680.
- Thiosulfate => Sulfate. Thiosulfate + 5 H2O + 8 Ferricytochrome c <=> 2 Sulfate + 8 Ferrocytochrome c + 10 H+ (R10151). Catalysed by L-cysteine S-thiosulfotransferase: soxA (G8A07_27220); L-cysteine S-thiosulfotransferase: soxX (G8A07_27215); S-sulfosulfanyl-L-cysteine sulfohydrolase: soxB (G8A07_27210); sulfane dehydrogenase subunit SoxC: soxC (G8A07_27240); sulfur-oxidizing protein SoxY: soxY (G8A07_27230); sulfur-oxidizing protein SoxZ: soxZ (G8A07_27225); S-disulfanyl-L-cysteine oxidoreductase SoxD: G8A07_27235.
- Hydrogen sulfide => Sulfur. Hydrogen sulfide + 2 Ferricytochrome c <=> Sulfur + 2 Ferrocytochrome c + 2 H+ (R09499, EC 1.8.2.3). Catalysed by sulfide dehydrogenase [flavocytochrome c] flavoprotein chain: G8A07_25305; cytochrome subunit of sulfide dehydrogenase: G8A07_25310.
- O-Succinyl-L-homoserine + Hydrogen sulfide => Succinate + L-Homocysteine. O-Succinyl-L-homoserine + Hydrogen sulfide <=> L-Homocysteine + Succinate (R01288, EC 2.5.1.-). Catalysed by O-succinylhomoserine sulfhydrylase: G8A07_13240.
- Thiosulfate => Sulfite. Thiosulfate + Cyanide ion <=> Sulfite + Thiocyanate (R01931, EC 2.8.1.1). Catalysed by thiosulfate/3-mercaptopyruvate sulfurtransferase: G8A07_08610, G8A07_18430, G8A07_21595.
- L-Homoserine => O-Succinyl-L-homoserine. Succinyl-CoA + L-Homoserine <=> CoA + O-Succinyl-L-homoserine (R01777, EC 2.3.1.46). Catalysed by homoserine O-acetyltransferase/O-succinyltransferase: G8A07_24970.
- Alkanesulfonate => Sulfite. Alkanesulfonate + Reduced FMN + Oxygen <=> Aldehyde + FMN + Sulfite + H2O (R07210, EC 1.14.14.5). Catalysed by FMN reductase: msuE (G8A07_14290), ssuE (G8A07_27425); alkanesulfonate monooxygenase: ssuD (G8A07_27415).
- Methanesulfonic acid => Sulfite. Methanesulfonic acid + Reduced FMN + Oxygen <=> FMN + Sulfite + H2O + Formaldehyde (R10206, EC 1.14.14.34, 1.14.14.5). Catalysed by FMN reductase: msuE, ssuE; alkanesulfonate monooxygenase: ssuD.

Other genes on the map:
- G8A07_27290: sulfate ABC transporter substrate-binding protein [K02048]
- G8A07_27430: sulfate ABC transporter substrate-binding protein [K23163]
- cysT (G8A07_27285): sulfate ABC transporter permease subunit CysT [K02046]
- cysW (G8A07_27280): sulfate ABC transporter permease subunit CysW [K02047]
- G8A07_27275: sulfate ABC transporter ATP-binding protein [K02045; EC 7.3.2.3]
- G8A07_13855: ABC transporter substrate-binding protein [K15551]
- G8A07_13860: ABC transporter permease subunit [K15552]
- G8A07_04190: ABC transporter substrate-binding protein [K15553]
- G8A07_09810: ABC transporter substrate-binding protein [K15553]
- G8A07_22980: ABC transporter substrate-binding protein [K15553]
- G8A07_27310: aliphatic sulfonate ABC transporter substrate-binding protein [K15553]
- G8A07_27420: sulfonate ABC transporter substrate-binding protein [K15553]
- G8A07_04200: ABC transporter permease [K15554]
- G8A07_09800: ABC transporter permease [K15554]
- G8A07_22950: ABC transporter permease [K15554]
- G8A07_22955: ABC transporter permease [K15554]
- G8A07_27305: ABC transporter permease [K15554]
- ssuC (G8A07_27405): aliphatic sulfonate ABC transporter permease SsuC [K15554]
- G8A07_04195: ABC transporter ATP-binding protein [K15555; EC 7.6.2.14]
- G8A07_09805: ABC transporter ATP-binding protein [K15555; EC 7.6.2.14]
- G8A07_13865: ABC transporter ATP-binding protein [K15555; EC 7.6.2.14]
- G8A07_22960: ABC transporter ATP-binding protein [K15555; EC 7.6.2.14]
- G8A07_27300: ABC transporter ATP-binding protein [K15555; EC 7.6.2.14]
- G8A07_27400: ATP-binding cassette domain-containing protein [K15555; EC 7.6.2.14]

Modules complete in this genome:
- Cysteine biosynthesis, serine => cysteine (M00021)
- Sulfur oxidation, SOX system, thiosulfate => sulfate (M00595)
- Sulfide oxidation, sulfide => sulfur (M00985)
